A KEGG organism pathway
Organism: Microvirga thermotolerans (Prokaryotes > Bacteria > Alphaproteobacteria > Microvirga)
Projected from a reference pathway through KEGG orthologs, so not all of it need apply to this organism.

Reactions:
* Malonyl-CoA + Acyl-carrier protein => Malonyl-[acyl-carrier protein]. Malonyl-CoA + Acyl-carrier protein <=> CoA + Malonyl-[acyl-carrier protein] (R01626, EC 2.3.1.39). Catalysed by [acyl-carrier-protein] S-malonyltransferase: fabD (GDR74_08140).
* Apo-[acyl-carrier protein] => Acyl-carrier protein. CoA + Apo-[acyl-carrier protein] <=> Adenosine 3',5'-bisphosphate + Acyl-carrier protein (R01625, EC 2.7.8.7). Catalysed by holo-[acyl-carrier protein] synthase: GDR74_10445.

Other genes on the map:
* GDR74_08150: acyl carrier protein [K02078]

This pathway is Mycolic acid biosynthesis - Microvirga thermotolerans.
KEGG pathway mico00074
Class: Metabolism > Lipid metabolism

Mycolic acids are alpha-alkyl, beta-hydroxy long-chain fatty acids, which are essential components of the cell walls of mycobacteria and related bacteria such as Nocardia and Rhodococcus. The structures of mycolic acids are composed of a meromycolic chain and an alpha-branch. Functional groups and carbon chain lengths vary depending on the genus, species and strain levels of bacteria. Corynebacteria also synthesize mycolic acids, called corynomycolic acids, which are shorter and less modified than mycobacterial mycolic acids. In mycobacteria, the biosynthetic pathway starts with de novo synthesis and elongation of fatty acids by FAS I and FAS II, respectively. FAS II products undergo further elongation, desaturation and modification to produce meromycolic acids, while carboxylation of very-long-chain acyl-CoA further elongated by FAS I yields carboxyacyl-CoA (alpha-branch). Mycolic beta-ketoester formed by condensation of the activated meromycolic chain and the carboxylated acyl chain, upon reduction, leads to the mature mycolate, TMM (trehalose monomycolate). Mycolyltransferase (Ag85) then catalyzes the transfer of a mycolate from TMM to the cell wall arabinogalactan and to other TMMs to form mAGP and TDM (trehalose dimycolate), respectively.
